Organism: Kalanchoe fedtschenkoi. Proteins placed by automatic annotation (unreviewed entries).

Sub-pathway: agmatine from L-arginine
Step 1 of 1: arginine decarboxylase (EC 4.1.1.19). Genes: Kaladp0024s0980.v1.1 (A0A7N0T970)
  L-arginine + H(+) = agmatine + CO2 [RHEA:17641]

Pathway: agmatine biosynthesis (amine and polyamine biosynthesis) in Kalanchoe fedtschenkoi.
